One subsystem of EMBL GEMs Rubinisphaera brasiliensis DSM 5305, a genome-scale metabolic model of Rubinisphaera brasiliensis DSM 5305: 49 reactions and 39 genes.
The model file names no subsystems; reactions are grouped by the subsystem or pathway that their identifiers have in BiGG, VMH, KEGG or MetaCyc, so a group may be only a fragment of its pathway.

1. 2 Phosphoglycolate transport inout via proton symport
   H+ [extracellular space] + 2-Phosphoglycolate [extracellular space] ⇌ 2-Phosphoglycolate [cytosol] + H+ [cytosol]

2. L aspartate reversible transport via proton symport
   L-Aspartate [extracellular space] + H+ [extracellular space] ⇌ L-Aspartate [cytosol] + H+ [cytosol]
   Genes: WP_013627723.1

3. Butanesulfonate transport via ABC system
   ATP [cytosol] + H2O [cytosol] + Butanesulfonate [extracellular space] → ADP [cytosol] + H+ [cytosol] + Phosphate [cytosol] + Butanesulfonate [cytosol]
   Genes: WP_013630551.1 and WP_013630552.1 and WP_013630553.1

4. Calcium transport inout via proton antiporter
   Calcium [cytosol] + H+ [extracellular space] ⇌ H+ [cytosol] + Calcium [extracellular space]
   Genes: WP_013627408.1

5. Cadmium transport out via ABC system, EC 3.6.3.46
   ATP [cytosol] + Cadmium [cytosol] + H2O [cytosol] → ADP [cytosol] + H+ [cytosol] + Phosphate [cytosol] + Cadmium [extracellular space]
   Genes: WP_013629346.1

6. Cadminum transport out via antiport
   Cadmium [cytosol] + H+ [extracellular space] + Potassium [extracellular space] → H+ [cytosol] + Potassium [cytosol] + Cadmium [extracellular space]
   Genes: WP_013630131.1

7. Choline transport via ABC system
   ATP [cytosol] + H2O [cytosol] + Choline [extracellular space] → ADP [cytosol] + Choline [cytosol] + H+ [cytosol] + Phosphate [cytosol]
   Genes: WP_041398482.1 and WP_081460596.1

8. Choline sulfate transport in via ABC system
   ATP [cytosol] + H2O [cytosol] + Choline sulfate [extracellular space] → ADP [cytosol] + H+ [cytosol] + Phosphate [cytosol] + Choline sulfate [cytosol]

9. Citrulline reversible transport via proton symport
   H+ [extracellular space] + L-Citrulline [extracellular space] ⇌ L-Citrulline [cytosol] + H+ [cytosol]

10. Citrate transport in via Zn complex
   Citrate [extracellular space] + H+ [extracellular space] + Zinc [extracellular space] → Citrate [cytosol] + H+ [cytosol] + Zinc [cytosol]

11. Cobalt (Co+2) transport via diffusion (extracellular to cytoplasm)
   Co2+ [cytosol] ⇌ Co2+ [extracellular space]
   Genes: WP_013629513.1

12. Copper export via ATPase, EC 3.6.3.4
   ATP [cytosol] + Cu2+ [cytosol] + H2O [cytosol] → ADP [cytosol] + H+ [cytosol] + Phosphate [cytosol] + Cu2+ [extracellular space]
   Genes: WP_013629364.1

13. Dodecanoate transport via proton symport
   Dodecanoate (n-C12:0) [periplasm] + H+ [periplasm] → Dodecanoate (n-C12:0) [cytosol] + H+ [cytosol]

14. D-serine transport via proton symport
   H+ [extracellular space] + D-Serine [extracellular space] ⇌ H+ [cytosol] + D-Serine [cytosol]

15. Iron (II) transport via ABC system
   ATP [cytosol] + H2O [cytosol] + Fe2+ [extracellular space] → ADP [cytosol] + Fe2+ [cytosol] + H+ [cytosol] + Phosphate [cytosol]
   Genes: WP_013626685.1 or WP_013629774.1 or WP_013630407.1

16. D-fructose transport via PEP:Pyr PTS
   Phosphoenolpyruvate [cytosol] + D-Fructose [extracellular space] → D-Fructose 1-phosphate [cytosol] + Pyruvate [cytosol]
   Genes: WP_013630989.1

17. Glucose 1 phosphate transport via phosphate antiport
   2 Phosphate [cytosol] + D-Glucose 1-phosphate [extracellular space] → D-Glucose 1-phosphate [cytosol] + 2 Phosphate [extracellular space]

18. D-galacturonate transport via proton symport, reversible
   D-Galacturonate [extracellular space] + H+ [extracellular space] ⇌ D-Galacturonate [cytosol] + H+ [cytosol]
   Genes: WP_013630540.1

19. D-gluconate transport via proton symport, reversible
   D-Gluconate [extracellular space] + H+ [extracellular space] ⇌ D-Gluconate [cytosol] + H+ [cytosol]

20. D-glucuronate transport via proton symport, reversible
   D-Glucuronate [extracellular space] + H+ [extracellular space] ⇌ D-Glucuronate [cytosol] + H+ [cytosol]
   Genes: WP_013630540.1

21. L glutamate transport via proton symport  reversible
   L-Glutamate [extracellular space] + H+ [extracellular space] ⇌ L-Glutamate [cytosol] + H+ [cytosol]
   Genes: WP_013627723.1

22. Glycerol 3 phosphate transport in via proton symport
   Glycerol 3-phosphate [extracellular space] + H+ [extracellular space] → Glycerol 3-phosphate [cytosol] + H+ [cytosol]

23. Glycine betaine transport via ABC system
   ATP [cytosol] + H2O [cytosol] + Glycine betaine [extracellular space] → ADP [cytosol] + Glycine betaine [cytosol] + H+ [cytosol] + Phosphate [cytosol]
   Genes: WP_041398482.1 and WP_081460596.1

24. Glycine betaine transport via proton symport, reversible
   Glycine betaine [extracellular space] + H+ [extracellular space] ⇌ Glycine betaine [cytosol] + H+ [cytosol]

25. Hexadecanoate transport via proton symport
   H+ [periplasm] + Hexadecanoate (n-C16:0) [periplasm] → H+ [cytosol] + Hexadecanoate (n-C16:0) [cytosol]
   Genes: WP_013628328.1

26. Hexanesulfonate transport via ABC system
   ATP [cytosol] + H2O [cytosol] + Hexanesulfonate [extracellular space] → ADP [cytosol] + H+ [cytosol] + Phosphate [cytosol] + Hexanesulfonate [cytosol]
   Genes: WP_013630551.1 and WP_013630552.1 and WP_013630553.1

27. Indoleacetaldehyde transport  extracellular
   Indole 3 acetaldehyde [cytosol] ⇌ Indole 3 acetaldehyde [extracellular space]

28. Inositol transport in via proton symport
   H+ [extracellular space] + Myo-Inositol [extracellular space] ⇌ H+ [cytosol] + Myo-Inositol [cytosol]

29. Potassium transport via uniport (facilitated diffusion)
   Potassium [extracellular space] → Potassium [cytosol]
   Genes: WP_013626863.1

30. Malate HNa lactate antiporter
   L-Lactate [cytosol] + Sodium [cytosol] + 2 H+ [extracellular space] + L-Malate [extracellular space] → 2 H+ [cytosol] + L-Malate [cytosol] + L-Lactate [extracellular space] + Sodium [extracellular space]
   Genes: WP_013630546.1

31. Maltose transport via ABC system, EC 3.6.3.19
   ATP [cytosol] + H2O [cytosol] + Maltose [extracellular space] → ADP [cytosol] + H+ [cytosol] + Maltose [cytosol] + Phosphate [cytosol]

32. MAN1P transport inout via proton symport
   H+ [extracellular space] + D-Mannose 1-phosphate [extracellular space] ⇌ H+ [cytosol] + D-Mannose 1-phosphate [cytosol]

33. Magnesium transport in/out via permease (no H+)
   Magnesium [extracellular space] → Magnesium [cytosol]
   Genes: WP_013627130.1 or WP_013629513.1 or WP_013629956.1

34. Manganese transport via ABC system, EC 3.6.3.35
   ATP [cytosol] + H2O [cytosol] + Mn2+ [extracellular space] → ADP [cytosol] + H+ [cytosol] + Mn2+ [cytosol] + Phosphate [cytosol]
   Genes: WP_013626398.1 and WP_013627773.1 and WP_013627774.1 and WP_013629756.1

35. Manganese transport in via proton symport
   H+ [extracellular space] + Mn2+ [extracellular space] → H+ [cytosol] + Mn2+ [cytosol]
   Genes: WP_013627110.1

36. Molybdate transport via ABC system, EC 3.6.3.29
   ATP [cytosol] + H2O [cytosol] + Molybdate [extracellular space] → ADP [cytosol] + H+ [cytosol] + Molybdate [cytosol] + Phosphate [cytosol]

37. Methanesulfonate transport via ABC system
   ATP [cytosol] + H2O [cytosol] + Methanesulfonate [extracellular space] → ADP [cytosol] + H+ [cytosol] + Methanesulfonate [cytosol] + Phosphate [cytosol]
   Genes: WP_013630551.1 and WP_013630552.1 and WP_013630553.1

38. NADH: quinone oxidoreductas, NQR-type
   4 H+ [cytosol] + Sodium [cytosol] + NADH [cytosol] + Ubiquinone-8 [cytosol] → NAD+ [cytosol] + Ubiquinol-8 [cytosol] + 3 H+ [periplasm] + Sodium [periplasm]
   Genes: WP_013627891.1 and WP_013627892.1 and WP_013627893.1 and WP_013627894.1 and WP_013627895.1 and WP_013627896.1

39. Ammonia ireversible transport (periplasm)
   H+ [periplasm] + Ammonium [periplasm] → H+ [cytosol] + Ammonium [cytosol]
   Genes: WP_013629931.1

40. O-antigen unit (O5) translocase
   H+ [periplasm] + Undecaprenyl diphosphate galactose-rhamnose-mannose-abequose-acetyl [cytosol] → H+ [cytosol] + Undecaprenyl diphosphate galactose-rhamnose-mannose-abequose-acetyl [periplasm]

41. O-antigen unit (O5) translocase
   Undecaprenyl diphosphate galactose-rhamnose-mannose-abequose-acetyl [periplasm] → Undecaprenyl diphosphate galactose-rhamnose-mannose-abequose-acetyl [extracellular space]

42. Octadecanoate transport via proton symport
   H+ [periplasm] + Octadecanoate (n-C18:0) [periplasm] → H+ [cytosol] + Octadecanoate (n-C18:0) [cytosol]

43. Octadecenoate transport via proton symport
   H+ [periplasm] + Octadecenoate (n-C18:1) [periplasm] → H+ [cytosol] + Octadecenoate (n-C18:1) [cytosol]

44. Phosphate transport via ABC system, EC 3.6.3.27
   ATP [cytosol] + H2O [cytosol] + Phosphate [extracellular space] → ADP [cytosol] + H+ [cytosol] + 2 Phosphate [cytosol]
   Genes: WP_013628746.1 or WP_013630423.1

45. L-proline transport via ABC system
   ATP [cytosol] + H2O [cytosol] + L-Proline [extracellular space] → ADP [cytosol] + H+ [cytosol] + Phosphate [cytosol] + L-Proline [cytosol]
   Genes: WP_041398482.1 and WP_081460596.1

46. Sulfate transport in via proton symport
   H+ [extracellular space] + Sulfate [extracellular space] → H+ [cytosol] + Sulfate [cytosol]
   Genes: WP_013626429.1

47. Taurine transport via ABC system, EC 3.6.3.36
   ATP [cytosol] + H2O [cytosol] + Taurine [extracellular space] → ADP [cytosol] + H+ [cytosol] + Phosphate [cytosol] + Taurine [cytosol]
   Genes: WP_013630551.1 and WP_013630552.1 and WP_013630553.1

48. Tetradecanoate transport via proton symport
   H+ [periplasm] + Tetradecanoate (n-C14:0) [periplasm] → H+ [cytosol] + Tetradecanoate (n-C14:0) [cytosol]

49. D-xylose transport via ABC system
   ATP [cytosol] + H2O [cytosol] + D-Xylose [extracellular space] → ADP [cytosol] + H+ [cytosol] + Phosphate [cytosol] + D-Xylose [cytosol]
   Genes: WP_013627592.1 and WP_013627593.1 and WP_013628495.1

Subsystem: Transport